Pathway: Virion - Rotavirus - Eublepharis macularius (Leopard gecko)
KEGG pathway emc03271
Organism: Eublepharis macularius (Leopard gecko) (Eukaryotes > Animals > Reptiles > Squamata)
Genes are placed on KEGG's reference pathway by orthology. The organism may not use every step.
Class: Genetic Information Processing > Information processing in viruses

Genes
- ITGB1 (129337291): integrin beta-1 isoform X1 [K05719]
- ITGA2 (129334574): integrin alpha-2 [K06481]
